Fatty acid beta-oxidation in Marinobacterium marinum

Class: Lipid metabolism. Proteins placed by automatic annotation (unreviewed entries).

Member: acetyl-CoA C-acyltransferase (EC 2.3.1.16). Genes: fadA (H1S06_08060, A0A7W1WY66)
  an acyl-CoA + acetyl-CoA = a 3-oxoacyl-CoA + CoA [RHEA:21564]
Member: 3-hydroxyacyl-CoA dehydrogenase (EC 1.1.1.35). Genes: fadB (H1S06_08065, A0A7W1WXZ2)
  a (3S)-3-hydroxyacyl-CoA + NAD(+) = a 3-oxoacyl-CoA + NADH + H(+) [RHEA:22432]
